# Two-component system - Anaerolineaceae bacterium oral taxon 439
KEGG pathway abao02020
Organism: Anaerolineaceae bacterium oral taxon 439 (Prokaryotes > Bacteria > Chloroflexota > unclassified Anaerolineaceae)
Projected from a reference pathway through KEGG orthologs, so not all of it need apply to this organism.
Class: Environmental Information Processing > Signal transduction

## Interactions and regulation (reference wiring, genes placed by orthology)
  BEQ56_08200 [atoC] induces expression of BEQ56_05250 [ACAT]/BEQ56_10120 [ACAT]/BEQ56_02385 [ACAT].
  BEQ56_10210 [yesM]/BEQ56_11725 [yesM] activates BEQ56_10205 [yesN]/BEQ56_05645 [yesN]/BEQ56_11720 [yesN] by phosphorylation.

## Genes
  BEQ56_06065: DNA-binding response regulator [K07658]
  BEQ56_09110: phosphate ABC transporter substrate-binding protein [K02040]
  BEQ56_01835: hypothetical protein [K04771; EC 3.4.21.107]
  BEQ56_02630: hypothetical protein [K04771; EC 3.4.21.107]
  BEQ56_08420: hypothetical protein [K07668]
  BEQ56_01865: hypothetical protein [K02313]
  BEQ56_08200: hypothetical protein [K07714]
  BEQ56_05250: hypothetical protein [K00626; EC 2.3.1.9]
  BEQ56_10120: acetyl-CoA acetyltransferase [K00626; EC 2.3.1.9]
  BEQ56_02385: acetyl-CoA acetyltransferase [K00626; EC 2.3.1.9]
  BEQ56_08210: hypothetical protein [K03092]
  BEQ56_10210: hypothetical protein [K07718; EC 2.7.13.3]
  BEQ56_11725: hypothetical protein [K07718; EC 2.7.13.3]
  BEQ56_10205: hypothetical protein [K07720]
  BEQ56_05645: hypothetical protein [K07720]
  BEQ56_11720: hypothetical protein [K07720]
  BEQ56_01035: UDP-N-acetylglucosamine 2-epimerase [K01791; EC 5.1.3.14]
  BEQ56_08495: hypothetical protein [K01179; EC 3.2.1.4]
